EMBL GEMs Bacillus bogoriensis ATCC BAA 922: Vitamins and Cofactor Biosynthesis
Organism: Bacillus bogoriensis ATCC BAA 922
6 reactions and 6 genes.
The model file names no subsystems; reactions are grouped by the subsystem or pathway that their identifiers have in BiGG, VMH, KEGG or MetaCyc, so a group may be only a fragment of its pathway.

1. Acyl Carrier Protein Synthase (ACPS), EC 3.6.1.-
   CoA + H2O -> 2 H+ + Pantetheine 4'-phosphate + Adenosine 3',5'-bisphosphate  (cytosol)
   Genes: WP_035178782.1

2. Futalosine synthase (FUTS)
   Chorismate + H+ + IMP + Phosphoenolpyruvate -> CO2 + 2 Phosphate + Pyruvate + Futalosine  (cytosol)
   Genes: WP_051556465.1

3. Futalosine hydrolase (FUTH), EC 3.2.2.26
   H2O + Futalosine -> Hypoxanthine + De-hypoxanthine futalosine  (cytosol)

4. Dehypoxanthinylfutalosine cyclase (DHXFUTC)
   2 S-Adenosyl-L-methionine + 2 Flavodoxin reduced + De-hypoxanthine futalosine -> 2 5'-Deoxyadenosine + 2 Flavodoxin semi oxidized + 2 L-Methionine + Cyclic de-hypoxanthine futalosine  (cytosol)
   Genes: WP_026671578.1 or WP_026671830.1

5. 1,4-dihydroxy-6-naphthoate synthase (DHNAS)
   Cyclic de-hypoxanthine futalosine -> 1,4-Dihydroxy-2-naphthoate + D-Glyceraldehyde  (cytosol)
   Genes: WP_026671978.1

6. Phosphopantothenate-cysteine ligase (PPNCL), EC 6.3.2.5
   D-4'-Phosphopantothenate + CTP + L-Cysteine -> N-((R)-4-Phosphopantothenoyl)-L-cysteine + CDP + H+ + Phosphate  (cytosol)
   Genes: WP_026674335.1